L-phenylalanine biosynthesis in Paracoccus methylarcula

Class: Amino-acid biosynthesis. Proteins placed by automatic annotation (unreviewed entries).

Sub-pathway: phenylpyruvate from prephenate
Step 1 of 1: prephenate dehydratase (EC 4.2.1.51). Genes: A7A09_015315 (A0A3R7Q181)
  prephenate + H(+) = 3-phenylpyruvate + CO2 + H2O [RHEA:21648]
